# Protein biosynthesis > ribosome biogenesis > large ribosomal subunit (LSU) > LSU proteome > component RPL38

Organism: Punica granatum
Source: MapMan bin assignment (PLAZA 5.0)

Genes assigned to this bin (4):
- PGR042G0464
- PGR042G1325
- PGR083G0712
- PGR142G1205

Identifier: 17.1.2.1.41
Parent bin: Protein biosynthesis > ribosome biogenesis > large ribosomal subunit (LSU) > LSU proteome
